MapMan bin: Protein homeostasis > ubiquitin-proteasome system > ubiquitin-fold protein conjugation > Cullin-based ubiquitylation complexes > SKP1-CUL1-FBX (SCF) E3 ubiquitin ligase complexes > F-BOX substrate adaptor activities > substrate adaptor (FBX)
Species: Tarenaya hassleriana
Database: MapMan bin assignment (PLAZA 5.0)
Identifier: 19.2.2.8.1.4.3
Parent bin: Protein homeostasis > ubiquitin-proteasome system > ubiquitin-fold protein conjugation > Cullin-based ubiquitylation complexes > SKP1-CUL1-FBX (SCF) E3 ubiquitin ligase complexes > F-BOX substrate adaptor activities

Genes assigned to this bin (71):
- THA.LOC104798397
- THA.LOC104798466
- THA.LOC104798939
- THA.LOC104798940
- THA.LOC104799786
- THA.LOC104800155
- THA.LOC104800533
- THA.LOC104800885
- THA.LOC104801868
- THA.LOC104802029
- THA.LOC104802052
- THA.LOC104803544
- THA.LOC104804318
- THA.LOC104804696
- THA.LOC104804863
- THA.LOC104805229
- THA.LOC104806276
- THA.LOC104806333
- THA.LOC104808704
- THA.LOC104809262
- THA.LOC104809546
- THA.LOC104809588
- THA.LOC104810056
- THA.LOC104810199
- THA.LOC104810311
- THA.LOC104810852
- THA.LOC104811099
- THA.LOC104811832
- THA.LOC104812061
- THA.LOC104812725
- THA.LOC104813111
- THA.LOC104813618
- THA.LOC104815726
- THA.LOC104816392
- THA.LOC104816655
- THA.LOC104816671
- THA.LOC104816869
- THA.LOC104817327
- THA.LOC104817921
- THA.LOC104818784
- THA.LOC104818785
- THA.LOC104818813
- THA.LOC104818815
- THA.LOC104818816
- THA.LOC104818817
- THA.LOC104818818
- THA.LOC104818822
- THA.LOC104818824
- THA.LOC104818825
- THA.LOC104818869
- THA.LOC104819031
- THA.LOC104819321
- THA.LOC104819741
- THA.LOC104820108
- THA.LOC104820497
- THA.LOC104820656
- THA.LOC104820986
- THA.LOC104821244
- THA.LOC104821250
- THA.LOC104822142
- THA.LOC104823890
- THA.LOC104824046
- THA.LOC104824190
- THA.LOC104824390
- THA.LOC104824398
- THA.LOC104824678
- THA.LOC104824980
- THA.LOC104825120
- THA.LOC104825763
- THA.LOC104826456
- THA.LOC104827405
